Pathway: Tyrosine metabolism - Psychrobacter raelei
KEGG pathway prae00350
Organism: Psychrobacter raelei (Prokaryotes > Bacteria > other Gammaproteobacteria > Psychrobacter)
Derived from the reference map by orthology, which does not show that the pathway is active here.
Only part of this genome's gene assignments is listed here.
Class: Metabolism > Amino acid metabolism

## Reactions
- L-Tyrosine <=> 3-(4-Hydroxyphenyl)pyruvate. L-Tyrosine + 2-Oxoglutarate <=> 3-(4-Hydroxyphenyl)pyruvate + L-Glutamate (R00734, EC 2.6.1.9). Catalysed by histidinol-phosphate aminotransferase: hisC (MN210_03495), hisC (MN210_08695).
- 4-Fumarylacetoacetate => Acetoacetate + Fumarate. Acetoacetate + Fumarate <=> 4-Fumarylacetoacetate + H2O (R01364, EC 3.7.1.2). Catalysed by fumarylacetoacetase: fahA (MN210_06945).
- Tyramine => 4-Hydroxyphenylacetaldehyde. Tyramine + H2O + Oxygen <=> 4-Hydroxyphenylacetaldehyde + Ammonia + Hydrogen peroxide (R02382, EC 1.4.3.4). Catalysed by monoamine oxidase: MN210_16205.
- Maleylpyruvate <=> 3-Fumarylpyruvate (R03868, EC 5.2.1.4). Catalysed by maleylpyruvate isomerase: maiA (MN210_05060), maiA (MN210_05085).
- Dopamine => 3,4-Dihydroxyphenylacetaldehyde. Dopamine + H2O + Oxygen <=> 3,4-Dihydroxyphenylacetaldehyde + Ammonia + Hydrogen peroxide (R04300, EC 1.4.3.4). Catalysed by monoamine oxidase: MN210_16205.
- 3-Methoxytyramine => 3-Methoxy-4-hydroxyphenylacetaldehyde. 3-Methoxytyramine + H2O + Oxygen <=> 3-Methoxy-4-hydroxyphenylacetaldehyde + Hydrogen peroxide + Ammonia (R04890, EC 1.4.3.4). Catalysed by monoamine oxidase: MN210_16205.
- L-Noradrenaline => 3,4-Dihydroxymandelaldehyde. L-Noradrenaline + H2O + Oxygen <=> 3,4-Dihydroxymandelaldehyde + Ammonia + Hydrogen peroxide (R02532, EC 1.4.3.4). Catalysed by monoamine oxidase: MN210_16205.
- L-Normetanephrine => 3-Methoxy-4-hydroxyphenylglycolaldehyde. L-Normetanephrine + H2O + Oxygen <=> 3-Methoxy-4-hydroxyphenylglycolaldehyde + Ammonia + Hydrogen peroxide (R04893, EC 1.4.3.4). Catalysed by monoamine oxidase: MN210_16205.
- L-Adrenaline => 3,4-Dihydroxymandelaldehyde. L-Adrenaline + H2O + Oxygen <=> 3,4-Dihydroxymandelaldehyde + Methylamine + Hydrogen peroxide (R02919, EC 1.4.3.4). Catalysed by monoamine oxidase: MN210_16205.
- L-Metanephrine => 3-Methoxy-4-hydroxyphenylglycolaldehyde. L-Metanephrine + H2O + Oxygen <=> 3-Methoxy-4-hydroxyphenylglycolaldehyde + Hydrogen peroxide + Methylamine (R04894, EC 1.4.3.4). Catalysed by monoamine oxidase: MN210_16205.
